MapMan bin: Photosynthesis > photophosphorylation > photosystem II > assembly > assembly factor (RBD1)
Species: Oropetium thomaeum
Database: MapMan bin assignment (PLAZA 5.0)
Identifier: 1.1.1.3.15
Parent bin: Photosynthesis > photophosphorylation > photosystem II > assembly

Genes assigned to this bin (1):
- Ot_Chr4_g08372
